Protein ubiquitination in Talaromyces amestolkiae

Class: Protein modification. Proteins placed by automatic annotation (unreviewed entries).

Other members. Genes: BHQ10_000139 (A0A364KKQ6), BHQ10_000289 (A0A364KL62), BHQ10_001813 (A0A364KQL0), BHQ10_001859 (A0A364KQL6), BHQ10_002188 (A0A364KRK2), BHQ10_004057 (A0A364KWW4), BHQ10_004529 (A0A364KY85), BHQ10_005110 (A0A364KZY3), BHQ10_005684 (A0A364L1I1), BHQ10_006746 (A0A364L4L5), BHQ10_006942 (A0A364L547), BHQ10_008118 (A0A364L8H1), BHQ10_008671 (A0A364LA56), BHQ10_009139 (A0A364LBF5), BHQ10_009711 (A0A364LD44)
